Organism: Senna tora. Proteins placed by automatic annotation (unreviewed entries).

Sub-pathway: D-ribose 5-phosphate from beta-D-ribopyranose
Step 2 of 2: ribokinase (EC 2.7.1.15). Genes: G2W53_011458 (A0A834X270)
  D-ribose + ATP = D-ribose 5-phosphate + ADP + H(+) [RHEA:13697]

Pathway: D-ribose degradation (carbohydrate metabolism) in Senna tora.
